L-lysine biosynthesis via DAP pathway in Phaeovulum veldkampii DSM 11550

Class: Amino-acid biosynthesis. Proteins placed by automatic annotation (unreviewed entries).

Sub-pathway: (S)-tetrahydrodipicolinate from L-aspartate
Step 1 of 4: aspartate kinase (EC 2.7.2.4). Genes: C5F46_13235 (A0A2T4JEE5)
  L-aspartate + ATP = 4-phospho-L-aspartate + ADP [RHEA:23776]
Step 2 of 4: aspartate-semialdehyde dehydrogenase (EC 1.2.1.11). Genes: asd (C5F46_08145, A0A2T4JI91)
  L-aspartate 4-semialdehyde + phosphate + NADP(+) = 4-phospho-L-aspartate + NADPH + H(+) [RHEA:24284]
Step 3 of 4: 4-hydroxy-tetrahydrodipicolinate synthase (EC 4.3.3.7). Genes: dapA (C5F46_00805, A0A2T4JN30)
  L-aspartate 4-semialdehyde + pyruvate = (2S,4S)-4-hydroxy-2,3,4,5-tetrahydrodipicolinate + H2O + H(+) [RHEA:34171]
Step 4 of 4: 4-hydroxy-tetrahydrodipicolinate reductase (EC 1.17.1.8). Genes: dapB (C5F46_03190, A0A2T4JL51)
  (S)-2,3,4,5-tetrahydrodipicolinate + NADP(+) + H2O = (2S,4S)-4-hydroxy-2,3,4,5-tetrahydrodipicolinate + NADPH + H(+) [RHEA:35331]
  (S)-2,3,4,5-tetrahydrodipicolinate + NAD(+) + H2O = (2S,4S)-4-hydroxy-2,3,4,5-tetrahydrodipicolinate + NADH + H(+) [RHEA:35323]

Sub-pathway: LL-2,6-diaminopimelate from (S)-tetrahydrodipicolinate (succinylase route)
Step 1 of 3: 2,3,4,5-tetrahydropyridine-2,6-dicarboxylate N-succinyltransferase (EC 2.3.1.117). Genes: dapD (C5F46_08850, A0A2T4JHT6)
  (S)-2,3,4,5-tetrahydrodipicolinate + succinyl-CoA + H2O = (S)-2-succinylamino-6-oxoheptanedioate + CoA [RHEA:17325]
Step 3 of 3: succinyl-diaminopimelate desuccinylase (EC 3.5.1.18). Genes: dapE (C5F46_05740, A0A2T4JJY0)
  N-succinyl-(2S,6S)-2,6-diaminopimelate + H2O = (2S,6S)-2,6-diaminopimelate + succinate [RHEA:22608]

Sub-pathway: DL-2,6-diaminopimelate from LL-2,6-diaminopimelate
Step 1 of 1: diaminopimelate epimerase (EC 5.1.1.7). Genes: dapF (C5F46_03370, A0A2T4JLB7)
  (2S,6S)-2,6-diaminopimelate = meso-2,6-diaminopimelate [RHEA:15393]

Sub-pathway: L-lysine from DL-2,6-diaminopimelate
Step 1 of 1: diaminopimelate decarboxylase (EC 4.1.1.20). Genes: lysA (C5F46_10345, A0A2T4JGY4)
  meso-2,6-diaminopimelate + H(+) = L-lysine + CO2 [RHEA:15101]
